3-hydroxy-4-methyl-anthranilate biosynthesis I in Hapterophycus canaliculatus
Subsystem of phaeogem Hapterophycus canaliculatus MALE, a genome-scale metabolic model of Hapterophycus canaliculatus. It holds 3 reactions and 17 genes.

- dioxygen + L-tryptophan => N-Formyl-L-kynurenine in the cytosol. D-tryptophan:oxygen 2,3-oxidoreductase (decyclizing), encoded by H_canaliculatus_M_contigs2174_1_1.
- N-Formyl-L-kynurenine + H2O => L-kynurenine + formate + H+ in the cytosol. aryl-formylamine amidohydrolase, encoded by H_canaliculatus_M_contigs63481_1_1.
- L-kynurenine + dioxygen + NADPH + H+ => 3-hydroxy-L-kynurenine + H2O + NADP+ in the cytosol. Kynurenine 3-monooxygenase, encoded by (H_canaliculatus_M_contigs36489_1_1) or (H_canaliculatus_M_contigs3144_2_1) or (H_canaliculatus_M_contigs17934_1_3) or (H_canaliculatus_M_contigs11920_1_1) or (H_canaliculatus_M_contigs13912_1_1) or (H_canaliculatus_M_contigs4748_1_1 and H_canaliculatus_M_contigs1106_1_1) or (H_canaliculatus_M_contigs72717_1_1) or (H_canaliculatus_M_contigs32017_1_1) or (H_canaliculatus_M_contigs32284_1_1) or (H_canaliculatus_M_contigs17934_1_3 and H_canaliculatus_M_contigs74399_1_1 and H_canaliculatus_M_contigs9745_1_1) or (H_canaliculatus_M_contigs55048_1_1) or (H_canaliculatus_M_contigs72717_1_1 and H_canaliculatus_M_contigs13912_1_1) or (H_canaliculatus_M_contigs14522_2_1) or (H_canaliculatus_M_contigs9745_1_1) or (H_canaliculatus_M_contigs7783_1_1).